# Carbohydrate metabolism > sucrose metabolism > biosynthesis > cytosolic phosphoglucomutase

Organism: Glycine max
Source: MapMan bin assignment (MapMan store resource 533)

Genes assigned to this bin (2):
- LOC100780166 (phosphoglucomutase, cytoplasmic)
- LOC100802789 (phosphoglucomutase, cytoplasmic)

Identifier: 3.1.2.5
Parent bin: Carbohydrate metabolism > sucrose metabolism > biosynthesis
